Organism: Kingella denitrificans ATCC 33394. Proteins placed by automatic annotation (unreviewed entries).

Member: glycerol-3-phosphate dehydrogenase [NAD(P)(+)] (EC 1.1.1.94); glycerol-3-phosphate dehydrogenase (NAD(+)) (EC 1.1.1.8). Genes: gpsA (HMPREF9098_1362, F0EZM5)
  sn-glycerol 3-phosphate + NAD(+) = dihydroxyacetone phosphate + NADH + H(+) [RHEA:11092]
  sn-glycerol 3-phosphate + NADP(+) = dihydroxyacetone phosphate + NADPH + H(+) [RHEA:11096]

Pathway: glycerophospholipid metabolism (membrane lipid metabolism) in Kingella denitrificans ATCC 33394.
